Molybdopterin biosynthesis in Aeromonas molluscorum 848

Class: Cofactor biosynthesis. Proteins placed by automatic annotation (unreviewed entries).

Member: molybdopterin synthase (EC 2.8.1.12). Genes: G113_10469 (R1GU57)
  2 [molybdopterin-synthase sulfur-carrier protein]-C-terminal-Gly-aminoethanethioate + cyclic pyranopterin phosphate + H2O = molybdopterin + 2 [molybdopterin-synthase sulfur-carrier protein]-C-terminal Gly-Gly + 2 H(+) [RHEA:26333]
Member: molybdopterin adenylyltransferase (EC 2.7.7.75). Genes: mogA (G113_03971, R1F9L0)
  molybdopterin + ATP + H(+) = adenylyl-molybdopterin + diphosphate [RHEA:31331]
Member: molybdopterin molybdotransferase (EC 2.10.1.1). Genes: G113_10499 (R1H3I4)
  adenylyl-molybdopterin + molybdate = Mo-molybdopterin + AMP + H(+) [RHEA:35047]
Member: GTP 3',8-cyclase (EC 4.1.99.22). Genes: moaA (G113_10419, R1F5V1)
  GTP + AH2 + S-adenosyl-L-methionine = (8S)-3',8-cyclo-7,8-dihydroguanosine 5'-triphosphate + 5'-deoxyadenosine + L-methionine + A + H(+) [RHEA:49576]
Member: cyclic pyranopterin monophosphate synthase (EC 4.6.1.17). Genes: moaC (G113_10459, R1F5N4)
  (8S)-3',8-cyclo-7,8-dihydroguanosine 5'-triphosphate = cyclic pyranopterin phosphate + diphosphate [RHEA:49580]
Other members. Genes: G113_10454 (R1F5V5), moaD (G113_10464, R1H9Q7)
